Organism: Bacillus mesophilum. Proteins placed by automatic annotation (unreviewed entries).

Sub-pathway: glutaryl-CoA from L-lysine
Step 6 of 6: dihydrolipoyllysine-residue succinyltransferase (EC 2.3.1.61). Genes: odhB (F7732_20295, A0A7V7RIC6), odhB (F7732_04255, A0A7V7UXT7)
  N(6)-[(R)-dihydrolipoyl]-L-lysyl-[protein] + succinyl-CoA = N(6)-[(R)-S(8)-succinyldihydrolipoyl]-L-lysyl-[protein] + CoA [RHEA:15213]

Pathway: L-lysine degradation via saccharopine pathway (amino-acid degradation) in Bacillus mesophilum.
